A KEGG organism pathway
Organism: Serpentinimonas maccroryi (Prokaryotes > Bacteria > Betaproteobacteria > Serpentinimonas)
Projected from a reference pathway through KEGG orthologs, so not all of it need apply to this organism.

Genes
  SMCB_0351: serine acetyltransferase [K00640; EC 2.3.1.30]

This pathway is Exopolysaccharide biosynthesis - Serpentinimonas maccroryi.
KEGG pathway cbab00543
Class: Metabolism > Glycan biosynthesis and metabolism

Extracellular polysaccharides or exopolysaccharides (EPS) are diverse macromolecules synthesized by microorganisms and secreted into the surrounding environment. Major parts of biofilms for bacterial communities are formed by exopolysaccharides, such as colonic acid, alginate, Psl polysaccharide, poly-N-acetyl-glucosamine and vibrio polysaccharide. Other examples of EPSs include amylovoran and stewartan in plant-pathogenic bacteria, as well as industrially used xanthan.
